EMBL GEMs Fervidobacterium gondwanense DSM 13020: Nucleotides and nucleic acids
Organism: Fervidobacterium gondwanense DSM 13020
4 reactions and 1 gene.
The model file names no subsystems; reactions are grouped by the subsystem or pathway that their identifiers have in BiGG, VMH, KEGG or MetaCyc, so a group may be only a fragment of its pathway.

1. 3  nucleotidase  3  AMP (3NUCLE1), EC 3.1.3.6
   H2O + 3'-AMP => Adenosine + Phosphate  (cytosol)
   Genes: QO060_RS04840 [WP_072758920_1]

2. 3  nucleotidase  3  UMP (3NUCLE2), EC 3.1.3.6
   H2O + 3'-UMP => Phosphate + Uridine  (cytosol)
   Genes: QO060_RS04840 [WP_072758920_1]

3. 3  nucleotidase  3  cMP (3NUCLE3), EC 3.1.3.6
   H2O + 3'-cmp => Cytidine + Phosphate  (cytosol)
   Genes: QO060_RS04840 [WP_072758920_1]

4. 3  nucleotidase  guanosine 3  phosphate (3NUCLE4), EC 3.1.3.6
   H2O + 3'-GMP => Guanosine + Phosphate  (cytosol)
   Genes: QO060_RS04840 [WP_072758920_1]